Pathway: Sphingolipid metabolism - Phreatobacter aquaticus
KEGG pathway paqt00600
Organism: Phreatobacter aquaticus (Prokaryotes > Bacteria > Alphaproteobacteria > Phreatobacter)
Projected from a reference pathway through KEGG orthologs, so not all of it need apply to this organism.
Only part of this genome's gene assignments is listed here.
Class: Metabolism > Lipid metabolism

## Reactions
- 3-Dehydrosphinganine => Oxidized ceramide. 3-Dehydrosphinganine + Acyl-CoA <=> Oxidized ceramide + CoA (R13552, EC 2.3.1.-). Catalysed by bacterial ceramide synthase: E8L99_10625.
